MapMan bin: Solute transport > carrier-mediated transport > CDF superfamily > CaCA family > cation antiporter (CAX-type)
Species: Cyanidioschyzon merolae
Database: MapMan bin assignment (Mercator4 X4, Ensembl Plants 39)
Identifier: 24.2.9.1.1
Parent bin: Solute transport > carrier-mediated transport > CDF superfamily > CaCA family

Genes assigned to this bin (1):
- CYME_CMQ284C (probable calcium/proton antiporter)
